superpathway of scopolin and esculin biosynthesis

Organism: Dioscorea rotundata
Source: DrotundataCyc enzyme list, placed on PMN pathways by enzyme name (computationally predicted pathway/genome database)

Identifier: PWY-7186
Synonyms: post-harvest physiological deterioration hydroxycoumarin and hydrocycoumarin glucoside biosynthesis; PPD hydroxycoumarin and hydrocycoumarin glucoside biosynthesis
Pathway class: Coumarins Biosynthesis
Sub-pathways: phenylpropanoid biosynthesis, initial reactions

Summary (from the reference record of this pathway):
General Background In cassava, rapid post-harvest physiological deterioration (PPD) causes significant losses for farmers each year. Cassava is an important staple food crop in developing countries and serves as the second highest source of calories in sub-Saharan Africa. Unfortunately, around a quarter of the annual cassava crop can be lost due to PPD in Africa [PMID 21526968]. Therefore, efforts are underway to characterize the biochemical pathways that contribute to PPD. The formation of scopolin,scopoletin, esculin, and esculetin begins in cassava plants shortly after they are cut and there is strong evidence that scopoletin contributes to the deterioration of cassava tubers. Scopoletin (7-hydroxy-6-methoxy coumarin) is a hydroxycoumarin. It is found in a number of plant species including Arabidopsis, cassava, sweet potato, sunflower, cotton and tobacco [PMID 19004461, 18547395]. Scopoletin is thought to be involved in plant defense responses. In tobacco, accumulation of scopoletin was shown to strongly correlate with tobacco mosaic virus-induced localized acquired resistance [PMID 12060240]. Scopoletin appears to have many pharmacological effects as well, such as antidepressant [PMID 20599906], anti-arthritic [PMID 21078410],and anti-gastro-esophageal inflammatory [PMID 21163341]. It may also help to ameliorate insulin resistance [PMID 20886413] treat of hypertriglyceridemia [PMID 17786283]. In addition, it was also shown to have antitermite activity [PMID 20563628]. About This Pathway Despite the importance of this pathway for plant and human health, many details on the reactions and enzymes involved in scopolin and scopoletin biosynythesis remain unclear, and may differ between different species. The first reaction, presumably catalyzed by a phenylalanine ammonia lyase in cassava, is likely found in all species. However, the downstream reactions including hydroxylations, isomerizations, etc., are generally less-well characterized and likely less conserved. For instance, genetic and biochemical evidence in Arabidopsis support the conclusion that in this species scopoletin is derived from feruloyl-CoA, not ferulate [PMID 18547395], as shown in the scopoletin biosynthesis parthway. However, experiments carried out using isotopically labeled substrates did not reveal a CoA dependence for scopolin biosynthesis in cassava as depicted in this pathway [PMID 19004461]. At least three different biosynthetic routes for scopolin have been suggested [PMID 19004461] however, isotopic feeding experiments reveal that the dominant pathway for scopolin biosynthesis proceeds through ferulate. In contrast, esculetin and esculin are primarily made via 2'4'-dihydroxycinnamate. Only a small amount of esculetin is methylated to form scopoletin in Manihot esculenta [PMID 19004461].

Steps:
[phenylpropanoid biosynthesis, initial reactions]
1. L-phenylalanine => trans-cinnamate + ammonium (EC 4.3.1.25, 4.3.1.24; PHENYLALANINE-AMMONIA-LYASE-RXN)
   enzyme: phenylalanine ammonia-lyase, encoded by DRNTG_32387, DRNTG_32388, DRNTG_11716, DRNTG_11717, DRNTG_23629, DRNTG_15170, DRNTG_20260, DRNTG_25839, DRNTG_25840, DRNTG_26027, DRNTG_26028, DRNTG_08604, DRNTG_08606, DRNTG_08607
2. H+ + trans-cinnamate + dioxygen + NADPH => H2O + NADP+ + 4-coumarate (EC 1.14.13.11; TRANS-CINNAMATE-4-MONOOXYGENASE-RXN)
   enzyme: cinnamate 4-hydroxylase, encoded by DRNTG_10139, DRNTG_16212, DRNTG_26129, DRNTG_26130
3. 4-coumarate => (E)-2,4-dihydroxycinnamate (EC 1; RXN-14167)
   no enzyme is linked to this step in the database
4. (E)-2,4-dihydroxycinnamate => (Z)-2,4-dihydroxycinnamate (EC 5.2; RXN-14166)
   no enzyme is linked to this step in the database
5. (Z)-2,4-dihydroxycinnamate => umbelliferone (RXN-14168)
   no enzyme is linked to this step in the database
6. umbelliferone => esculetin (RXN-14165)
   no enzyme is linked to this step in the database
7. S-adenosyl-L-methionine + esculetin => scopoletin + S-adenosyl-L-homocysteine + H+ (EC 2.1.1; RXN-13473)
   no enzyme is linked to this step in the database
8. H+ + 4-coumarate + NADPH + dioxygen => trans-caffeate + H2O + NADP+ (EC 1.14.14.96; RXN-1103)
   enzyme: 4-coumarte,NADPH:oxygen oxidoreductase (3-hydroxylating), encoded by DRNTG_09135, DRNTG_28803
   follows step 2
9. S-adenosyl-L-methionine + trans-caffeate => H+ + ferulate + S-adenosyl-L-homocysteine (EC 2.1.1.68; RXN-1104)
   enzyme: caffeate O-methyltransferase, encoded by DRNTG_31783, DRNTG_18490, DRNTG_18491, DRNTG_18492, DRNTG_09266, DRNTG_09267, DRNTG_09268, DRNTG_09269, DRNTG_09270, DRNTG_09271, DRNTG_09273, DRNTG_09275, DRNTG_09276, DRNTG_09278, DRNTG_12042, DRNTG_12043, DRNTG_12044, DRNTG_34905, DRNTG_00001, DRNTG_00002, DRNTG_16346, DRNTG_16486, DRNTG_16487, DRNTG_24968, DRNTG_26540, DRNTG_26541, DRNTG_04424, DRNTG_04425, DRNTG_04427, DRNTG_04428, DRNTG_27372, DRNTG_07229, DRNTG_07230, DRNTG_07231, DRNTG_07232, DRNTG_07478, DRNTG_07479, DRNTG_31373, DRNTG_31374, DRNTG_31375
10. ferulate + 2-oxoglutarate + dioxygen => (E)-6'-hydroxyferulate + succinate + CO2 (RXN-14071)
   no enzyme is linked to this step in the database
11. (E)-6'-hydroxyferulate => (Z)-6'-hydroxyferulate (EC 5.2; RXN-14070)
   no enzyme is linked to this step in the database
12. (Z)-6'-hydroxyferulate => scopoletin (RXN-14072)
   no enzyme is linked to this step in the database
13. UDP-α-D-glucose + scopoletin => H+ + scopolin + UDP (EC 2.4.1.128; SCOPOLETIN-GLUCOSYLTRANSFERASE-RXN)
   no enzyme is linked to this step in the database
   follows step 7
14. esculetin + D-glucopyranose <=> esculin + H2O (EC 2.4.1; RXN-13470)
   no enzyme is linked to this step in the database
   follows step 6

Genes (60): DRNTG_32387, DRNTG_32388, DRNTG_11716, DRNTG_11717, DRNTG_23629, DRNTG_15170, DRNTG_20260, DRNTG_25839, DRNTG_25840, DRNTG_26027, DRNTG_26028, DRNTG_08604, DRNTG_08606, DRNTG_08607, DRNTG_10139, DRNTG_16212, DRNTG_26129, DRNTG_26130, DRNTG_09135, DRNTG_28803, DRNTG_31783, DRNTG_18490, DRNTG_18491, DRNTG_18492, DRNTG_09266, DRNTG_09267, DRNTG_09268, DRNTG_09269, DRNTG_09270, DRNTG_09271, DRNTG_09273, DRNTG_09275, DRNTG_09276, DRNTG_09278, DRNTG_12042, DRNTG_12043, DRNTG_12044, DRNTG_34905, DRNTG_00001, DRNTG_00002, DRNTG_16346, DRNTG_16486, DRNTG_16487, DRNTG_24968, DRNTG_26540, DRNTG_26541, DRNTG_04424, DRNTG_04425, DRNTG_04427, DRNTG_04428, DRNTG_27372, DRNTG_07229, DRNTG_07230, DRNTG_07231, DRNTG_07232, DRNTG_07478, DRNTG_07479, DRNTG_31373, DRNTG_31374, DRNTG_31375
